Arsenic uptake and detoxification

Organism: Olea europaea
Source: Plant Reactome R-OEU-9618218; GO: arsenate ion transmembrane transport (GO:1901684)

Inferred computationally, by protein orthology, from the curated rice pathway; names of forms and residue numbers follow that pathway's proteins.

Part of: Response to heavy metals

Steps (the source gives no order):

1. Arsenite import by aquaporins
Inputs: arsenite(3-) [extracellular region]
Outputs: arsenite(3-) [cytosol]
Catalysed by: Aquaporins [plasma membrane], arsenite transmembrane transporter activity
Where:
  Aquaporins = any of Homologues of NIP1;1, Homologues of NIP3;1, Homologues of PIP2;4, Homologues of PIP2;7
  Homologues of NIP1;1 = any of OE9A119062, OE9A032905, OE9A064735, OE9A120976, OE9A017602, OE9A042054, OE9A028685, OE9A053008
  Homologues of NIP3;1 = any of OE9A057534, OE9A056796, OE9A072980
  Homologues of PIP2;4 = any of OE9A090823, OE9A012339, OE9A100469, OE9A112884
  Homologues of PIP2;7 = any of OE9A017884, OE9A106521, OE9A076469, OE9A064226

2. Arsenite import by NRAMP1
Inputs: arsenite(3-) [extracellular region]
Outputs: arsenite(3-) [cytosol]
Catalysed by: Homologues of NRAMP1 [plasma membrane], arsenite transmembrane transporter activity
Where:
  Homologues of NRAMP1 = any of OE9A031805, OE9A035893

3. Conversion of As(V) to As(III)
Inputs: arsenate + GSH
Outputs: GSSG + arsenite(3-)
Compartment: cytosol
Catalysed by: OE9A096142, arsenate reductase (glutaredoxin) activity (EC 1.20.4.1)
Where:
  arsenate = arsenic acid
  GSH = glutathionate(1-)
  GSSG = glutathione disulfide(2-)

4. Sequesteration of As(III)
Inputs: As(III)-PC [cytosol]
Outputs: As(III)-PC [plant-type vacuole]
Catalysed by: Homologues of ABCC1 [plant-type vacuole membrane], ATPase-coupled arsenite transmembrane transporter activity (EC 7.3.2.7)
Where:
  As(III)-PC = complex of GSH, arsenite(3-)
  Homologues of ABCC1 = any of OE9A036914, OE9A106071

Participating genes (24): OE9A012339, OE9A017602, OE9A017884, OE9A028685, OE9A031805, OE9A032905, OE9A035893, OE9A036914, OE9A042054, OE9A053008, OE9A056796, OE9A057534, OE9A064226, OE9A064735, OE9A072980, OE9A076469, OE9A090823, OE9A096142, OE9A100469, OE9A106071, OE9A106521, OE9A112884, OE9A119062, OE9A120976